Organism: Desulfitobacterium hafniense Y51. Proteins placed by automatic annotation (unreviewed entries).

Sub-pathway: isopentenyl diphosphate from 1-deoxy-D-xylulose 5-phosphate
Step 2 of 6: 2-C-methyl-D-erythritol 4-phosphate cytidylyltransferase (EC 2.7.7.60). Genes: ispD (DSY0443, Q250R0)
  2-C-methyl-D-erythritol 4-phosphate + CTP + H(+) = 4-CDP-2-C-methyl-D-erythritol + diphosphate [RHEA:13429]
Step 5 of 6: (E)-4-hydroxy-3-methylbut-2-enyl-diphosphate synthase (flavodoxin) (EC 1.17.7.3). Genes: ispG (DSY2537, Q24UG6)
  (2E)-4-hydroxy-3-methylbut-2-enyl diphosphate + oxidized [flavodoxin] + H2O + 2 H(+) = 2-C-methyl-D-erythritol 2,4-cyclic diphosphate + reduced [flavodoxin] [RHEA:43604]
Step 6 of 6: 4-hydroxy-3-methylbut-2-enyl diphosphate reductase (EC 1.17.7.4). Genes: ispH (DSY2255, Q24V98)
  dimethylallyl diphosphate + 2 oxidized [2Fe-2S]-[ferredoxin] + H2O = (2E)-4-hydroxy-3-methylbut-2-enyl diphosphate + 2 reduced [2Fe-2S]-[ferredoxin] + 2 H(+) [RHEA:24825]
  isopentenyl diphosphate + 2 oxidized [2Fe-2S]-[ferredoxin] + H2O = (2E)-4-hydroxy-3-methylbut-2-enyl diphosphate + 2 reduced [2Fe-2S]-[ferredoxin] + 2 H(+) [RHEA:24488]

Pathway: isopentenyl diphosphate biosynthesis via DXP pathway (isoprenoid biosynthesis) in Desulfitobacterium hafniense Y51.
